Organism: Physcomitrium patens
Source: MapMan bin assignment (PLAZA 5.0)

Genes assigned to this bin (3):
- LOC112278175 (putative glucuronosyltransferase Os03g0107900)
- LOC112279312 (putative glucuronosyltransferase Os03g0107900)
- LOC112281542 (putative glucuronosyltransferase Os03g0107900)

MapMan bin: Cell wall organisation > hemicellulose > xylan > biosynthesis > glucuronosyltransferase activities > glucuronoxylan glucuronosyltransferase (IRX7)
Identifier: 21.2.2.1.2.2
Parent bin: Cell wall organisation > hemicellulose > xylan > biosynthesis > glucuronosyltransferase activities
